Pathway: Fatty acid degradation - Drosophila grimshawi
KEGG pathway dgr00071
Organism: Drosophila grimshawi (Eukaryotes > Animals > Insects > Diptera)
The steps and any description are KEGG's general ones. This genome's genes are matched to them by orthology.
Class: Metabolism > Lipid metabolism

beta-Oxidation (module M00087, complete in this genome)
1. Palmitoyl-CoA => trans-Hexadec-2-enoyl-CoA. Palmitoyl-CoA + FAD <=> trans-Hexadec-2-enoyl-CoA + FADH2 (R01279, EC 1.3.3.6, 1.3.8.7, 1.3.8.9). Catalysed by acyl-CoA oxidase: 6559236, 6559386, Acox57D-d (6559387), 6559975, ACOX1 (6560814), Acox3 (6561650), 6564606, 6566992; acyl-CoA dehydrogenase: Mcad (6559021); very long chain acyl-CoA dehydrogenase: Acadvl (6557587).
2. trans-Hexadec-2-enoyl-CoA <=> (S)-3-Hydroxyhexadecanoyl-CoA. (S)-3-Hydroxyhexadecanoyl-CoA <=> trans-Hexadec-2-enoyl-CoA + H2O (R04738, EC 4.2.1.17). Catalysed by enoyl-CoA hydratase: Echs1 (6560501); enoyl-CoA hydratase / long-chain 3-hydroxyacyl-CoA dehydrogenase: Mtpalpha (6561593).
3. (S)-3-Hydroxyhexadecanoyl-CoA <=> 3-Oxopalmitoyl-CoA. (S)-3-Hydroxyhexadecanoyl-CoA + NAD+ <=> 3-Oxopalmitoyl-CoA + NADH + H+ (R04737, EC 1.1.1.211). Catalysed by enoyl-CoA hydratase / long-chain 3-hydroxyacyl-CoA dehydrogenase: Mtpalpha.
4. 3-Oxopalmitoyl-CoA <=> Tetradecanoyl-CoA + Acetyl-CoA. Tetradecanoyl-CoA + Acetyl-CoA <=> CoA + 3-Oxopalmitoyl-CoA (R03991, EC 2.3.1.16). Catalysed by acetyl-CoA acyltransferase 2: yip2 (6562428); acetyl-CoA acyltransferase: Mtpbeta (6559984).
5. Tetradecanoyl-CoA => trans-Tetradec-2-enoyl-CoA. Tetradecanoyl-CoA + FAD <=> trans-Tetradec-2-enoyl-CoA + FADH2 (R03990, EC 1.3.3.6, 1.3.8.7, 1.3.8.9). Catalysed by acyl-CoA oxidase: 6559236, 6559386, Acox57D-d, 6559975, ACOX1, Acox3, 6564606, 6566992; acyl-CoA dehydrogenase: Mcad; very long chain acyl-CoA dehydrogenase: Acadvl.
6. trans-Tetradec-2-enoyl-CoA <=> (S)-3-Hydroxytetradecanoyl-CoA. (S)-3-Hydroxytetradecanoyl-CoA <=> trans-Tetradec-2-enoyl-CoA + H2O (R04740, EC 4.2.1.17). Catalysed by enoyl-CoA hydratase: Echs1; enoyl-CoA hydratase / long-chain 3-hydroxyacyl-CoA dehydrogenase: Mtpalpha.
7. (S)-3-Hydroxytetradecanoyl-CoA <=> 3-Oxotetradecanoyl-CoA. (S)-3-Hydroxytetradecanoyl-CoA + NAD+ <=> 3-Oxotetradecanoyl-CoA + NADH (R04739, EC 1.1.1.211). Catalysed by enoyl-CoA hydratase / long-chain 3-hydroxyacyl-CoA dehydrogenase: Mtpalpha.
8. 3-Oxotetradecanoyl-CoA <=> Lauroyl-CoA + Acetyl-CoA. Lauroyl-CoA + Acetyl-CoA <=> CoA + 3-Oxotetradecanoyl-CoA (R03858, EC 2.3.1.16). Catalysed by acetyl-CoA acyltransferase 2: yip2; acetyl-CoA acyltransferase: Mtpbeta.
9. Lauroyl-CoA => 2-trans-Dodecenoyl-CoA. Lauroyl-CoA + FAD <=> 2-trans-Dodecenoyl-CoA + FADH2 (R03857, EC 1.3.3.6, 1.3.8.7). Catalysed by acyl-CoA oxidase: 6559236, 6559386, Acox57D-d, 6559975, ACOX1, Acox3, 6564606, 6566992; acyl-CoA dehydrogenase: Mcad.
10. 2-trans-Dodecenoyl-CoA <=> (S)-3-Hydroxydodecanoyl-CoA. (S)-3-Hydroxydodecanoyl-CoA <=> 2-trans-Dodecenoyl-CoA + H2O (R04170, EC 4.2.1.17). Catalysed by enoyl-CoA hydratase: Echs1; enoyl-CoA hydratase / long-chain 3-hydroxyacyl-CoA dehydrogenase: Mtpalpha.
11. (S)-3-Hydroxydodecanoyl-CoA <=> 3-Oxododecanoyl-CoA. (S)-3-Hydroxydodecanoyl-CoA + NAD+ <=> 3-Oxododecanoyl-CoA + NADH + H+ (R04741, EC 1.1.1.211). Catalysed by enoyl-CoA hydratase / long-chain 3-hydroxyacyl-CoA dehydrogenase: Mtpalpha.
12. 3-Oxododecanoyl-CoA <=> Decanoyl-CoA + Acetyl-CoA. Decanoyl-CoA + Acetyl-CoA <=> CoA + 3-Oxododecanoyl-CoA (R04742, EC 2.3.1.16). Catalysed by acetyl-CoA acyltransferase 2: yip2; acetyl-CoA acyltransferase: Mtpbeta.
13. Decanoyl-CoA => trans-Dec-2-enoyl-CoA. Decanoyl-CoA + FAD <=> trans-Dec-2-enoyl-CoA + FADH2 (R04754, EC 1.3.3.6, 1.3.8.7). Catalysed by acyl-CoA oxidase: 6559236, 6559386, Acox57D-d, 6559975, ACOX1, Acox3, 6564606, 6566992; acyl-CoA dehydrogenase: Mcad.
14. trans-Dec-2-enoyl-CoA <=> (S)-Hydroxydecanoyl-CoA. (S)-Hydroxydecanoyl-CoA <=> trans-Dec-2-enoyl-CoA + H2O (R04744, EC 4.2.1.17). Catalysed by enoyl-CoA hydratase: Echs1; enoyl-CoA hydratase / long-chain 3-hydroxyacyl-CoA dehydrogenase: Mtpalpha.
15. (S)-Hydroxydecanoyl-CoA <=> 3-Oxodecanoyl-CoA. (S)-Hydroxydecanoyl-CoA + NAD+ <=> 3-Oxodecanoyl-CoA + NADH + H+ (R04743, EC 1.1.1.211). Catalysed by enoyl-CoA hydratase / long-chain 3-hydroxyacyl-CoA dehydrogenase: Mtpalpha.
16. 3-Oxodecanoyl-CoA <=> Octanoyl-CoA + Acetyl-CoA. Octanoyl-CoA + Acetyl-CoA <=> CoA + 3-Oxodecanoyl-CoA (R03778, EC 2.3.1.16). Catalysed by acetyl-CoA acyltransferase 2: yip2; acetyl-CoA acyltransferase: Mtpbeta.
17. Octanoyl-CoA => trans-Oct-2-enoyl-CoA. Octanoyl-CoA + FAD <=> trans-Oct-2-enoyl-CoA + FADH2 (R03777, EC 1.3.3.6, 1.3.8.7). Catalysed by acyl-CoA oxidase: 6559236, 6559386, Acox57D-d, 6559975, ACOX1, Acox3, 6564606, 6566992; acyl-CoA dehydrogenase: Mcad.
18. trans-Oct-2-enoyl-CoA <=> (S)-3-Hydroxyoctanoyl-CoA. (S)-3-Hydroxyoctanoyl-CoA <=> trans-Oct-2-enoyl-CoA + H2O (R04746, EC 4.2.1.17). Catalysed by enoyl-CoA hydratase: Echs1; enoyl-CoA hydratase / long-chain 3-hydroxyacyl-CoA dehydrogenase: Mtpalpha.
19. (S)-3-Hydroxyoctanoyl-CoA <=> 3-Oxooctanoyl-CoA. (S)-3-Hydroxyoctanoyl-CoA + NAD+ <=> 3-Oxooctanoyl-CoA + NADH + H+ (R04745, EC 1.1.1.211). Catalysed by enoyl-CoA hydratase / long-chain 3-hydroxyacyl-CoA dehydrogenase: Mtpalpha.
20. 3-Oxooctanoyl-CoA <=> Hexanoyl-CoA + Acetyl-CoA. Hexanoyl-CoA + Acetyl-CoA <=> CoA + 3-Oxooctanoyl-CoA (R04747, EC 2.3.1.16). Catalysed by acetyl-CoA acyltransferase 2: yip2; acetyl-CoA acyltransferase: Mtpbeta.
21. Hexanoyl-CoA => trans-Hex-2-enoyl-CoA. Hexanoyl-CoA + FAD <=> trans-Hex-2-enoyl-CoA + FADH2 (R04751, EC 1.3.3.6, 1.3.8.1, 1.3.8.5, 1.3.8.7). Catalysed by acyl-CoA oxidase: 6559236, 6559386, Acox57D-d, 6559975, ACOX1, Acox3, 6564606, 6566992; butyryl-CoA dehydrogenase: Arc42 (6567774), 6568364; acyl-CoA dehydrogenase: Mcad; short-chain 2-methylacyl-CoA dehydrogenase: 6557827.
22. trans-Hex-2-enoyl-CoA <=> (S)-Hydroxyhexanoyl-CoA. (S)-Hydroxyhexanoyl-CoA <=> trans-Hex-2-enoyl-CoA + H2O (R04749, EC 4.2.1.17). Catalysed by enoyl-CoA hydratase: Echs1; enoyl-CoA hydratase / long-chain 3-hydroxyacyl-CoA dehydrogenase: Mtpalpha.
23. (S)-Hydroxyhexanoyl-CoA <=> 3-Oxohexanoyl-CoA. (S)-Hydroxyhexanoyl-CoA + NAD+ <=> 3-Oxohexanoyl-CoA + NADH + H+ (R04748, EC 1.1.1.211). Catalysed by enoyl-CoA hydratase / long-chain 3-hydroxyacyl-CoA dehydrogenase: Mtpalpha.
24. 3-Oxohexanoyl-CoA <=> Butanoyl-CoA + Acetyl-CoA. Acetyl-CoA + Butanoyl-CoA <=> CoA + 3-Oxohexanoyl-CoA (R01177, EC 2.3.1.16, 2.3.1.9). Catalysed by acetyl-CoA C-acetyltransferase: Acat2 (6556883), Acat1 (6569245); acetyl-CoA acyltransferase 2: yip2; acetyl-CoA acyltransferase: Mtpbeta.
25. Butanoyl-CoA => Crotonoyl-CoA. Butanoyl-CoA + FAD <=> FADH2 + Crotonoyl-CoA (R01175, EC 1.3.3.6, 1.3.8.1, 1.3.8.7). Catalysed by acyl-CoA oxidase: 6559236, 6559386, Acox57D-d, 6559975, ACOX1, Acox3, 6564606, 6566992; butyryl-CoA dehydrogenase: Arc42, 6568364; acyl-CoA dehydrogenase: Mcad; short-chain 2-methylacyl-CoA dehydrogenase: 6557827.
26. Crotonoyl-CoA <=> (S)-3-Hydroxybutanoyl-CoA. (S)-3-Hydroxybutanoyl-CoA <=> Crotonoyl-CoA + H2O (R03026, EC 4.2.1.17). Catalysed by enoyl-CoA hydratase: Echs1; enoyl-CoA hydratase / long-chain 3-hydroxyacyl-CoA dehydrogenase: Mtpalpha.
27. (S)-3-Hydroxybutanoyl-CoA <=> Acetoacetyl-CoA. Reaction R01975. No gene is listed for this step.
28. Acetoacetyl-CoA <=> Acetyl-CoA. 2 Acetyl-CoA <=> CoA + Acetoacetyl-CoA (R00238, EC 2.3.1.16, 2.3.1.9). Catalysed by acetyl-CoA C-acetyltransferase: Acat2, Acat1; acetyl-CoA acyltransferase 2: yip2; acetyl-CoA acyltransferase: Mtpbeta.

Further reactions
Hexadecanoic acid <=> Palmitoyl-CoA. ATP + Hexadecanoic acid + CoA <=> AMP + Palmitoyl-CoA + Diphosphate (R01280, EC 6.2.1.3). Catalysed by long-chain-fatty-acid---CoA ligase: 6557811, Acsl (6560831); long-chain-fatty-acid---CoA ligase: 6561410, bgm (6562704).
L-Palmitoylcarnitine => Palmitoyl-CoA. Palmitoyl-CoA + L-Carnitine <=> CoA + L-Palmitoylcarnitine (R01923, EC 2.3.1.21). Catalysed by carnitine O-palmitoyltransferase 1, liver isoform: whd (6559156); carnitine O-palmitoyltransferase 2: CPT2 (6556518).
Glutaryl-CoA => Crotonoyl-CoA. Glutaryl-CoA + FAD <=> FADH2 + Crotonoyl-CoA + CO2 (R02487, EC 1.3.8.6). Catalysed by glutaryl-CoA dehydrogenase: 6566468.
cis,cis-3,6-Dodecadienoyl-CoA <=> trans,cis-Lauro-2,6-dienoyl-CoA (R04756, EC 5.3.3.8). Catalysed by Delta3-Delta2-enoyl-CoA isomerase: 6562430, 6562643; Delta3-Delta2-enoyl-CoA isomerase: Dci (6558896), 6564566.
Primary alcohol <=> Aldehyde. Primary alcohol + NAD+ <=> Aldehyde + NADH + H+ (R00623, EC 1.1.1.1). Catalysed by alcohol dehydrogenase: 6558299, 6567070, 6567072, 6567074; S-(hydroxymethyl)glutathione dehydrogenase / alcohol dehydrogenase: Fdh (6563339).
Aldehyde <=> Fatty acid. Aldehyde + NAD+ + H2O <=> Fatty acid + NADH + H+ (R00631, EC 1.2.1.3). Catalysed by aldehyde dehydrogenase (NAD+): 6564138, 6566642, Aldh (6566864); aldehyde dehydrogenase family 7 member A1: Aldh7A1 (6558232).

Modules complete in this genome
beta-Oxidation, acyl-CoA synthesis (M00086)
beta-Oxidation (M00087)
